Thiamine metabolism - Psilocybe cubensis (magic mushroom)
KEGG pathway pcub00730
Organism: Psilocybe cubensis (magic mushroom) (Eukaryotes > Fungi > Basidiomycetes > Agaricomycetes)
Projected from a reference pathway through KEGG orthologs, so not all of it need apply to this organism.
Only part of this genome's gene assignments is listed here.
Class: Metabolism > Metabolism of cofactors and vitamins

Thiamine biosynthesis, pyridoxal-5P => TMP/thiamine/TPP (module M00898, partly present):
Step 1: Glycine + NAD+ => ADP-5-ethyl-4-methylthiazole-2-carboxylate. NAD+ + Glycine + [Protein]-L-cysteine <=> ADP-5-ethyl-4-methylthiazole-2-carboxylate + Nicotinamide + [Protein]-dehydroalanine + 3 H2O (R10685, EC 2.4.2.60). Catalysed by cysteine-dependent adenosine diphosphate thiazole synthase: JR316_0006998.
Step 2: ADP-5-ethyl-4-methylthiazole-2-carboxylate => 2-(2-Carboxy-4-methylthiazol-5-yl)ethyl phosphate. Reaction R10711.
Step 3: New starting compound: Pyridoxal phosphate => 4-Amino-2-methyl-5-(phosphooxymethyl)pyrimidine. Reaction R10686.
Step 4: 4-Amino-2-methyl-5-(phosphooxymethyl)pyrimidine => 4-Amino-5-hydroxymethyl-2-methylpyrimidine diphosphate. ATP + 4-Amino-2-methyl-5-(phosphooxymethyl)pyrimidine <=> ADP + 4-Amino-5-hydroxymethyl-2-methylpyrimidine diphosphate (R04509, EC 2.7.4.7). Catalysed by hydroxymethylpyrimidine/phosphomethylpyrimidine kinase / thiaminase: JR316_0003042.
Step 5: 4-Amino-5-hydroxymethyl-2-methylpyrimidine diphosphate + 2-(2-Carboxy-4-methylthiazol-5-yl)ethyl phosphate => Thiamin monophosphate. 4-Amino-5-hydroxymethyl-2-methylpyrimidine diphosphate + 2-(2-Carboxy-4-methylthiazol-5-yl)ethyl phosphate <=> Thiamin monophosphate + Diphosphate + CO2 (R10712, EC 2.5.1.3). Catalysed by thiamine-phosphate diphosphorylase / hydroxyethylthiazole kinase: JR316_0001840.
Step 6: Thiamin monophosphate => Thiamine. Thiamin monophosphate + H2O <=> Thiamine + Orthophosphate (R02135, EC 3.1.3.2). Catalysed by acid phosphatase: JR316_0012948; low molecular weight phosphotyrosine protein phosphatase: JR316_0000668.
Step 7: Thiamine => Thiamin diphosphate. Reaction R00619.

Further reactions:
* 5-(2-Hydroxyethyl)-4-methylthiazole => 4-Methyl-5-(2-phosphooxyethyl)thiazole. ATP + 5-(2-Hydroxyethyl)-4-methylthiazole <=> ADP + 4-Methyl-5-(2-phosphooxyethyl)thiazole (R04448, EC 2.7.1.50). Catalysed by thiamine-phosphate diphosphorylase / hydroxyethylthiazole kinase: JR316_0001840.
* 4-Amino-5-hydroxymethyl-2-methylpyrimidine => 4-Amino-2-methyl-5-(phosphooxymethyl)pyrimidine. ATP + 4-Amino-5-hydroxymethyl-2-methylpyrimidine <=> ADP + 4-Amino-2-methyl-5-(phosphooxymethyl)pyrimidine (R03471, EC 2.7.1.49). Catalysed by hydroxymethylpyrimidine/phosphomethylpyrimidine kinase / thiaminase: JR316_0003042.
* 4-Amino-5-hydroxymethyl-2-methylpyrimidine diphosphate + 4-Methyl-5-(2-phosphooxyethyl)thiazole => Thiamin monophosphate. 4-Amino-5-hydroxymethyl-2-methylpyrimidine diphosphate + 4-Methyl-5-(2-phosphooxyethyl)thiazole <=> Diphosphate + Thiamin monophosphate (R03223, EC 2.5.1.3). Catalysed by thiamine-phosphate diphosphorylase / hydroxyethylthiazole kinase: JR316_0001840.
* Thiamin diphosphate => Thiamin triphosphate. Thiamin diphosphate + ADP <=> Thiamin triphosphate + AMP (R11319, EC 2.7.4.3). Catalysed by adenylate kinase: JR316_0003053.
* Thiamine => 4-Amino-5-hydroxymethyl-2-methylpyrimidine + 5-(2-Hydroxyethyl)-4-methylthiazole. Thiamine + H2O <=> 4-Amino-5-hydroxymethyl-2-methylpyrimidine + 5-(2-Hydroxyethyl)-4-methylthiazole + H+ (R02133, EC 3.5.99.2). Catalysed by hydroxymethylpyrimidine/phosphomethylpyrimidine kinase / thiaminase: JR316_0003042.
* 4-Amino-5-aminomethyl-2-methylpyrimidine => 4-Amino-5-hydroxymethyl-2-methylpyrimidine. 4-Amino-5-aminomethyl-2-methylpyrimidine + H2O <=> 4-Amino-5-hydroxymethyl-2-methylpyrimidine + Ammonia (R09993, EC 3.5.99.2). Catalysed by hydroxymethylpyrimidine/phosphomethylpyrimidine kinase / thiaminase: JR316_0003042.
* [Enzyme]-cysteine + L-Cysteine => [Enzyme]-S-sulfanylcysteine. [Enzyme]-cysteine + L-Cysteine <=> [Enzyme]-S-sulfanylcysteine + L-Alanine (R07460, EC 2.8.1.7). Catalysed by cysteine desulfurase: JR316_0003436.
